One subsystem of Gut microbiome atlas model msp_1096, a genome-scale metabolic model of unclassified Oscillospiraceae (metagenomic species pangenome msp_1096): 13 reactions.
The model file names no subsystems; reactions are grouped by the subsystem or pathway that their identifiers have in BiGG, VMH, KEGG or MetaCyc, so a group may be only a fragment of its pathway.

reaction | equation | compartment | EC | gene rule | PMID
UDPglucose 4-epimerase | UDP-glucose <-> UDP-galactose | cytosol | 5.1.3.2 | - | -
Galactosylglycerol galactohydrolase | H2O + Galactosylglycerol -> Glycerol + Galactose | cytosol | 3.2.1.22 | - | -
1-alpha-D-Galactosyl-myo-inositol galactohydrolase | H2O + Galactinol -> Galactose + L-Inositol | cytosol | 3.2.1.22 | - | -
Epimelibiose galactohydrolase | H2O + Epimelibiose -> Galactose + D-Mannose | cytosol | 3.2.1.22 | - | -
Melibiitol galactohydrolase | H2O + Melibiitol -> Galactose + Sorbitol | cytosol | 3.2.1.22 | - | -
ATP:D-tagatose-6-phosphate 1-phosphotransferase | ATP + D-Tagatose 6-phosphate -> ADP + D-Tagatose 1,6-biphosphate | cytosol | 2.7.1.11, 2.7.1.144, 2.7.1.145, 2.7.1.56 | - | -
D-Tagatose 1,6-bisphosphate triosephosphate lyase | D-Tagatose 1,6-biphosphate <-> Glycerone-phosphate + Glyceraldehyde3-phosphate | cytosol | 4.1.2.40 | - | -
a-galactosidase (stachyose) | H2O + Stachyose -> Galactose + Melitose | cytosol | 3.2.1.22 | - | -
Raffinose galactohydrolase | H2O + Melitose -> Sucrose + Galactose | cytosol | 3.2.1.22 | - | -
alpha-D-Glucoside glucohydrolase | H2O + Sucrose -> D-Glucose + D-Fructose | cytosol | 3.2.1.20, 3.2.1.26, 3.2.1.48 | - | -
rxn03838 | H2O + Manninotriose -> Galactose + Melibiose | cytosol | 3.2.1.22 | - | -
alpha-D-Glucoside glucohydrolase | H2O + Melibiose -> D-Glucose + Galactose | cytosol | 3.2.1.20, 3.2.1.22 | - | -
Protein-N(pai)-phosphohistidine:sugar N(pai)-phosphotransferase | H+ + Dulcose + Protein N-pros-phosphohistidine -> Galactitol 1-phosphate + Protein histidine | cytosol | 2.7.1.69 | - | -

Subsystem: Galactose metabolism